Biotin transport and metabolism

Organism: Xenopus tropicalis
Source: Reactome R-XTR-196780; GO: biotin metabolic process (GO:0006768)

Inferred computationally, by protein orthology, from the curated human pathway; names of forms and residue numbers follow that pathway's proteins.

Parent pathway: Metabolism of water-soluble vitamins and cofactors

PMID: 19319844

Steps, following the curated links (steps without a link are placed after those that make their inputs):

(1) Mitochondrial BTD hydrolyses BCTN
Inputs: BCTN
Outputs: L-Lys + Btn
Takes place in: mitochondrial matrix
Catalysed by: BTD, biotinidase activity (EC 3.5.1.12)
Where:
  BCTN = biocytin zwitterion
  L-Lys = L-lysinium(1+)
  Btn = biotin
PMID: 7509806, 6883721, 16150625

(2) Extracellular BTD hydrolyses BCTN
Inputs: BCTN
Outputs: Btn + L-Lys
Takes place in: extracellular region
Catalysed by: BTD, biotinidase activity (EC 3.5.1.12)
PMID: 7509806, 6883721, 16150625

(3) SLC5A6 cotransports extracellular Btn and 2xNa+ to cytosol
Inputs: 2 Na+ [extracellular region] + Btn [extracellular region]
Outputs: Btn [cytosol] + 2 Na+ [cytosol]
Catalysed by: SLC5A6:PDZD11 [plasma membrane], sodium-dependent multivitamin transmembrane transporter activity
Where:
  SLC5A6:PDZD11 = complex of SLC5A6, PDZD11
PMID: 21183659, 10334869, 12646417, 10329687
Followed by: step 5, step 6, step 4, step 8

(4) HLCS biotinylates PC:Mn2+
Inputs: 4x(PC:Mn2+) + 4 Btn + 4 ATP
Outputs: 4x(Btn-PC:Mn2+) + 4 PPi + 4 AMP
Takes place in: cytosol
Catalysed by: HLCS, biotin--[biotin carboxyl-carrier protein] ligase activity (EC 6.3.4.-)
Where:
  4x(PC:Mn2+) = complex of 4 Ghost homologue of PC, 4 Mn2+
  4x(Btn-PC:Mn2+) = complex of 4 Mn2+, 4 Ghost homologue of Btn-PC
PMID: 22123817, 20153287, 18297087, 9630604, 16134170
Followed by: step 7

(5) HLCS biotinylates 6xMCCC1:6xMCCC2
Inputs: 6 Btn + 6 ATP + 6xMCCC1:6xMCCC2
Outputs: 6x(Btn-MCCC1:MCCC2) + 6 PPi + 6 AMP
Takes place in: cytosol
Catalysed by: HLCS, biotin--[biotin carboxyl-carrier protein] ligase activity (EC 6.3.4.-)
Where:
  6xMCCC1:6xMCCC2 = complex of 6 MCCC1, 6 MCCC2
  6x(Btn-MCCC1:MCCC2) = complex of 6 MCCC2, 6 Btn-MCCC1
  Btn-MCCC1: with N6-biotinyl-L-lysine at 681
PMID: 22123817, 20153287, 9630604, 16134170
Followed by: step 7

(6) HLCS biotinylates 6x(PCCA:PCCB)
Inputs: 6x(PCCA:PCCB) + 6 Btn + 6 ATP
Outputs: 6 PPi + 6 AMP + 6x(Btn-PCCA:PCCB)
Takes place in: cytosol
Catalysed by: HLCS, biotin--[biotin carboxyl-carrier protein] ligase activity (EC 6.3.4.-)
Where:
  6x(PCCA:PCCB) = complex of 6 PCCA:PCCB
  PCCA:PCCB = complex of PCCB, PCCA
  6x(Btn-PCCA:PCCB) = complex of 6 Btn-PCCA:PCCB
  Btn-PCCA:PCCB = complex of Btn-PCCA, PCCB
  Btn-PCCA: with N6-biotinyl-L-lysine at 694
PMID: 22123817, 20153287, 9630604, 16134170
Followed by: step 7

(7) Cytosolic carboxylases translocate to mitochondrial matrix
Inputs: 3 cytosolic halocarboxylases [cytosol]
Outputs: mitochondrial holocarboxylases [mitochondrial matrix]
Where:
  3 cytosolic halocarboxylases = any of 4x(Btn-PC:Mn2+), 6x(Btn-PCCA:PCCB), 6x(Btn-MCCC1:MCCC2)
  mitochondrial holocarboxylases = any of 6x(Btn-MCCC1:MCCC2), 4x(Btn-PC:Mn2+), 6x(Btn-PCCA:PCCB)
PMID: 22123817, 20153287, 9630604

(8) HLCS biotinylates ACACA:Mn2+
Inputs: Btn + ACACA:2Mn2+ + ATP
Outputs: AMP + PPi + Btn-ACACA:2Mn2+
Takes place in: cytosol
Catalysed by: HLCS, biotin--[biotin carboxyl-carrier protein] ligase activity (EC 6.3.4.-)
Where:
  ACACA:2Mn2+ = complex of ACACA, 2 Mn2+
  Btn-ACACA:2Mn2+ = complex of Btn-ACACA, 2 Mn2+
  Btn-ACACA: with N6-biotinyl-L-lysine at 786
PMID: 22123817, 10677481, 14766011, 7732023, 20153287, 9630604, 16134170

Genes (9): acaca, btd, hlcs, mccc1, mccc2, pcca, pccb, pdzd11, slc5a6